MapMan bin: Chromatin organisation > DNA methylation > ROS1-mediated DNA demethylation > ROS1-recruitment complex > component IDM1
Species: Coffea canephora
Database: MapMan bin assignment (PLAZA 5.0)
Identifier: 12.5.3.2.2
Parent bin: Chromatin organisation > DNA methylation > ROS1-mediated DNA demethylation > ROS1-recruitment complex

Genes assigned to this bin (1):
- Cc05_g11270
